One subsystem of Photobacterium_phosphoreum_S20_bc16_testmultiplegenomes (TheMEMOLab/SalmonMicrobialGenomeAtlas_SMGA), a genome-scale metabolic model of Photobacterium phosphoreum: 30 reactions and 16 genes.

1. 3-deoxy-D-manno-octulosonic-acid 8-phosphate synthease, reversible
   D-Arabinose 5-phosphate + H2O + Phosphoenolpyruvate <=> 3-Deoxy-D-manno-octulosonate 8-phosphate + phosphate  (cytosol)
   Genes: Photobacterium_phosphoreum_S20_bc16__testmultiplegenomes.RAST.CDS.2458 or Photobacterium_phosphoreum_S20_bc16__testmultiplegenomes.RAST.CDS.2550

2. 3-deoxy-manno-octulosonate-8-phosphatase, EC 3.1.3.45
   H2O + 3-Deoxy-D-manno-octulosonate 8-phosphate => 3-Deoxy-D-manno-2-octulosonate + phosphate  (cytosol)

3. 3-deoxy-manno-octulosonate cytidylyltransferase, EC 2.7.7.38
   CTP + 3-Deoxy-D-manno-2-octulosonate => CMP-3-deoxy-D-manno-octulosonate + Diphosphate  (cytosol)
   Genes: Photobacterium_phosphoreum_S20_bc16__testmultiplegenomes.RAST.CDS.671

4. 3-deoxy-D-manno-octulosonic acid transferase
   CMP-3-deoxy-D-manno-octulosonate + KDO-lipid IV(A) <=> CMP + H+ + KDO(2)-lipid IV(A)  (cytosol)
   Genes: Photobacterium_phosphoreum_S20_bc16__testmultiplegenomes.RAST.CDS.1942

5. Endotoxin Synthesis (lauroyl transferase), EC 2.3.1.241
   Dodecanoyl-ACP (n-C12:0ACP) + KDO(2)-lipid IV(A) => acyl carrier protein + KDO(2)-lipid IV(A) with laurate  (cytosol)
   Genes: Photobacterium_phosphoreum_S20_bc16__testmultiplegenomes.RAST.CDS.506

6. Endotoxin Synthesis (myristoyl transferase), EC 2.3.1.243
   KDO(2)-lipid IV(A) with laurate + Myristoyl-ACP (n-C14:0ACP) => acyl carrier protein + KDO(2)-lipid (A)  (cytosol)
   Genes: Photobacterium_phosphoreum_S20_bc16__testmultiplegenomes.RAST.CDS.1953

7. heptosyltransferase I (LPS core synthesis), EC 2.4
   ADP-L-glycero-D-manno-heptose + KDO(2)-lipid (A) => ADP + H+ + heptosyl-kdo2-lipidA  (cytosol)
   Genes: Photobacterium_phosphoreum_S20_bc16__testmultiplegenomes.RAST.CDS.1940

8. heptosyltransferase II (LPS core synthesis), EC 2
   ADP-L-glycero-D-manno-heptose + heptosyl-kdo2-lipidA => ADP + H+ + heptosyl-heptosyl-kdo2-lipidA  (cytosol)
   Genes: Photobacterium_phosphoreum_S20_bc16__testmultiplegenomes.RAST.CDS.1943

9. LPS heptose kinase I (LPS core synthesis)
   ATP + heptosyl-heptosyl-kdo2-lipidA => ADP + H+ + phospho-heptosyl-heptosyl-kdo2-lipidA  (cytosol)

10. heptosyltransferase III (LPS core synthesis)
   ADP-L-glycero-D-manno-heptose + phospho-heptosyl-heptosyl-kdo2-lipidA => ADP + H+ + heptosyl-phospho-heptosyl-heptosyl-kdo2-lipidA  (cytosol)

11. LPS heptose kinase II (LPS core synthesis)
   ATP + heptosyl-phospho-heptosyl-heptosyl-kdo2-lipidA => ADP + H+ + phospho-heptosyl-phospho-heptosyl-heptosyl-kdo2-lipidA  (cytosol)

12. 3-deoxy-D-manno-octulosonic acid transferase III (LPS core biosynthesis)
   CMP-3-deoxy-D-manno-octulosonate + phospho-heptosyl-phospho-heptosyl-heptosyl-kdo2-lipidA => CMP + H+ + kdo-phospho-heptosyl-phospho-heptosyl-heptosyl-kdo2-lipidA  (cytosol)

13. rhamnosyltransferase I (LPS core biosynthesis)
   dTDP-L-rhamnose + kdo-phospho-heptosyl-phospho-heptosyl-heptosyl-kdo2-lipidA => dTDP + H+ + inner core oligosaccharide lipid A (E coli)  (cytosol)

14. glucosyltransferase I (LPS core synthesis)
   inner core oligosaccharide lipid A (E coli) + UDPglucose => glucosyl-inner core oligosaccharide lipid A + H+ + UDP  (cytosol)

15. galactosyltransferase I (LPS core synthesis)
   glucosyl-inner core oligosaccharide lipid A + UDPglucose => galactosyl-glucosyl-inner core oligosaccharide lipid A + H+ + UDP  (cytosol)

16. glucosyltransferase II (LPS core synthesis)
   galactosyl-glucosyl-inner core oligosaccharide lipid A + UDPglucose => glucosyl-galactosyl-glucosyl-inner core oligosaccharide lipid A + H+ + UDP  (cytosol)

17. glucosyltransferase III (LPS core synthesis)
   glucosyl-galactosyl-glucosyl-inner core oligosaccharide lipid A + UDPglucose => glucosyl-glucosyl-galactosyl-glucosyl-inner core oligosaccharide lipid A + H+ + UDP  (cytosol)

18. heptosyltransferase IV (LPS core synthesis), EC 2.4.1.56
   ADP-L-glycero-D-manno-heptose + glucosyl-glucosyl-galactosyl-glucosyl-inner core oligosaccharide lipid A => ADP + core oligosaccharide lipid A + H+  (cytosol)

19. 3-deoxy-D-manno-octulosonic acid transferase, EC 2.4.99.12
   CMP-3-deoxy-D-manno-octulosonate + 2,3,23-Tetrakis(beta-hydroxymyristoyl)-D-glucosaminyl-1,6-beta-D-glucosamine 1,4-bisphosphate => CMP + H+ + KDO-lipid IV(A)  (cytosol)
   Genes: Photobacterium_phosphoreum_S20_bc16__testmultiplegenomes.RAST.CDS.1942

20. sedoheptulose 7-phosphate isomerase (reversible)
   Sedoheptulose 7-phosphate <=> D-Glycero-D-manno-heptose 7-phosphate  (cytosol)
   Genes: Photobacterium_phosphoreum_S20_bc16__testmultiplegenomes.RAST.CDS.2407

21. D-glycero-D-manno-heptose 7-phosphate kinase
   ATP + D-Glycero-D-manno-heptose 7-phosphate => ADP + D-Glycero-D-manno-heptose 1,7-bisphosphate + H+  (cytosol)
   Genes: Photobacterium_phosphoreum_S20_bc16__testmultiplegenomes.RAST.CDS.1437 or Photobacterium_phosphoreum_S20_bc16__testmultiplegenomes.RAST.CDS.1437

22. D-glycero-D-manno-heptose 1,7-bisphosphate phosphatase
   D-Glycero-D-manno-heptose 1,7-bisphosphate + H2O => D-Glycero-D-manno-heptose 1-phosphate + phosphate  (cytosol)
   Genes: Photobacterium_phosphoreum_S20_bc16__testmultiplegenomes.RAST.CDS.2395

23. D-glycero-D-manno-hepose 1-phosphate adenyltransferase, EC 2.7.7.70
   ATP + D-Glycero-D-manno-heptose 1-phosphate + H+ => ADP-D-glycero-D-manno-heptose + Diphosphate  (cytosol)
   Genes: Photobacterium_phosphoreum_S20_bc16__testmultiplegenomes.RAST.CDS.1437 or Photobacterium_phosphoreum_S20_bc16__testmultiplegenomes.RAST.CDS.1437

24. ADP-D-glycero-D-manno-heptose epimerase, EC 5.1.3.20
   ADP-D-glycero-D-manno-heptose => ADP-L-glycero-D-manno-heptose  (cytosol)

25. dTDP-4-dehydrorhamnose reductase, reversible
   dTDP-4-dehydro-6-deoxy-L-mannose(2-) + H+ + NADPH <=> dTDP-L-rhamnose + NADP+  (cytosol)

26. UDP-3-O-acetylglucosamine deacetylase, EC 3.5.1.108
   H2O + UDP-3-O-(3-hydroxytetradecanoyl)-N-acetylglucosamine => Acetate + UDP-3-O-(3-hydroxytetradecanoyl)-D-glucosamine  (cytosol)
   Genes: Photobacterium_phosphoreum_S20_bc16__testmultiplegenomes.RAST.CDS.2158

27. UDP-3-O-(3-hydroxymyristoyl)glucosamine acyltransferase, EC 2.3.1.191
   (R)-3-Hydroxytetradecanoyl-[acyl-carrier protein] + UDP-3-O-(3-hydroxytetradecanoyl)-D-glucosamine => acyl carrier protein + H+ + UDP-2,3-bis(3-hydroxytetradecanoyl)glucosamine  (cytosol)
   Genes: Photobacterium_phosphoreum_S20_bc16__testmultiplegenomes.RAST.CDS.2378

28. Lipid A disaccaride synthase, EC 2.4.1.182
   2,3-Bis(3-hydroxytetradecanoyl)-beta-D-glucosaminyl 1-phosphate + UDP-2,3-bis(3-hydroxytetradecanoyl)glucosamine => H+ + Lipid A Disaccharide + UDP  (cytosol)
   Genes: Photobacterium_phosphoreum_S20_bc16__testmultiplegenomes.RAST.CDS.2381

29. Tetraacyldisaccharide 4kinase, EC 2.7.1.130
   ATP + Lipid A Disaccharide => ADP + H+ + 2,3,23-Tetrakis(beta-hydroxymyristoyl)-D-glucosaminyl-1,6-beta-D-glucosamine 1,4-bisphosphate  (cytosol)
   Genes: Photobacterium_phosphoreum_S20_bc16__testmultiplegenomes.RAST.CDS.673

30. UDP-sugar hydrolase, EC 3.6.1.54
   H2O + UDP-2,3-bis(3-hydroxytetradecanoyl)glucosamine => 2 H+ + 2,3-Bis(3-hydroxytetradecanoyl)-beta-D-glucosaminyl 1-phosphate + UMP  (cytosol)
   Genes: Photobacterium_phosphoreum_S20_bc16__testmultiplegenomes.RAST.CDS.838

Subsystem: Lipopolysaccharide biosynthesis